Coenzyme A biosynthesis in Corynebacterium liangguodongii

Class: Cofactor biosynthesis. Proteins placed by automatic annotation (unreviewed entries).

Sub-pathway: CoA from (R)-pantothenate
Step 1 of 5: pantothenate kinase (EC 2.7.1.33). Genes: coaA (C3E79_03895, A0A2S0WD85)
  (R)-pantothenate + ATP = (R)-4'-phosphopantothenate + ADP + H(+) [RHEA:16373]
Step 3 of 5: phosphopantothenoylcysteine decarboxylase (EC 4.1.1.36); phosphopantothenate--cysteine ligase (CTP) (EC 6.3.2.5). Genes: coaBC (C3E79_05920, A0A2S0WEI5)
  N-[(R)-4-phosphopantothenoyl]-L-cysteine + H(+) = (R)-4'-phosphopantetheine + CO2 [RHEA:16793]
  (R)-4'-phosphopantothenate + L-cysteine + CTP = N-[(R)-4-phosphopantothenoyl]-L-cysteine + CMP + diphosphate + H(+) [RHEA:19397]
Step 4 of 5: pantetheine-phosphate adenylyltransferase (EC 2.7.7.3). Genes: coaD (C3E79_04950, A0A2S0WDQ1)
  (R)-4'-phosphopantetheine + ATP + H(+) = 3'-dephospho-CoA + diphosphate [RHEA:19801]
Step 5 of 5: dephospho-CoA kinase (EC 2.7.1.24). Genes: coaE (C3E79_05095, A0A2S0WDV2)
  3'-dephospho-CoA + ATP = ADP + CoA + H(+) [RHEA:18245]
